GDP-mannose biosynthesis

Organism: Vitis vinifera
Source: GrapeCyc enzyme list, placed on PMN pathways by enzyme name (computationally predicted pathway/genome database)

Steps:
1. α-D-glucose 6-phosphate <=> β-D-fructofuranose 6-phosphate (EC 5.3.1.9; PGLUCISOM-RXN)
   enzyme: glucose-6-phosphate isomerase, encoded by Vitvi18g00504, Vitvi18g00953, Vitvi18g03147, Vitvi18g03152, Vitvi18g04601, Vitvi18g04603, Vitvi06g01877
2. β-D-fructofuranose 6-phosphate <=> D-mannopyranose 6-phosphate (EC 5.3.1.8; MANNPISOM-RXN)
   enzyme: mannose-6-phosphate isomerase, encoded by Vitvi01g04074, Vitvi01g04075, Vitvi14g01178
3. D-mannopyranose 6-phosphate => α-D-mannose 1-phosphate (EC 5.4.2.8; PHOSMANMUT-RXN)
   enzyme: phosphomannomutase, encoded by Vitvi15g01178, Vitvi13g00613, Vitvi01g00442
4. H+ + α-D-mannose 1-phosphate + GTP => GDP-α-D-mannose + diphosphate (EC 2.7.7.13; 2.7.7.13-RXN)
   enzyme: mannose-1-phosphate guanylyltransferase, encoded by Vitvi14g01873, Vitvi08g04005, Vitvi13g00352, Vitvi17g00738

Genes (17): Vitvi18g00504, Vitvi18g00953, Vitvi18g03147, Vitvi18g03152, Vitvi18g04601, Vitvi18g04603, Vitvi06g01877, Vitvi01g04074, Vitvi01g04075, Vitvi14g01178, Vitvi15g01178, Vitvi13g00613, Vitvi01g00442, Vitvi14g01873, Vitvi08g04005, Vitvi13g00352, Vitvi17g00738

Identifier: PWY-5659
Pathway class: GDP-sugar Biosynthesis
Linked pathways: GDP-α-D-mannose -> GDP-L-fucose biosynthesis I (from GDP-D-mannose)
Evidence in the reference record: experimental

Summary (from the reference record of this pathway):
General Information: Most of the carbon fixed by higher plants is used in the the synthesis of the cell wall. In addition, smaller amounts are also incorporated into a variety of glycosylated molecules, such as glycoproteins, proteoglycans and glycolipids. The enzymes involved in the synthesis of these molecules are known as glycosyltransferases, which utilize nucleoside 5'-diphospho-sugars (also known as or NTP-sugars, sugar nucleotides or nucleotide sugars) as donor substrates. Two of the major points of synthesis of NTP-sugars are the synthesis of UDP-D-glucose and GDP-α-D-mannose, from which most other NTP-sugars are derived. GDP-α-D-mannose is synthesized from α-D-mannose 1-phosphate and GTP by a GDP-mannose pyrophosphorylase. GDP-mannose is a precursor for a number of other GDP-sugars including GDP-L-fucose and GDP-β-L-galactose, the latter being involved in ascorbic acid (vitamin C) biosynthesis (see L-ascorbate biosynthesis I (L-galactose pathway)). Furthermore, GDP-mannose is important for the addition of mannose residues to cell wall molecules [PMID 11226227], as well as a precursor of GDP-fucose (see GDP-L-fucose biosynthesis I (from GDP-D-mannose)), which is used to add fucose residues [PMID 10373113, 11226227].
